Organism: Aciduliprofundum boonei T469. Proteins placed by automatic annotation (unreviewed entries).

Sub-pathway: GMP from XMP (L-Gln route)
Step 1 of 1: GMP synthase (glutamine-hydrolyzing) (EC 6.3.5.2). Genes: guaAB (Aboo_0486, B5IA67), guaAA (Aboo_0606, D3TCY2)
  XMP + L-glutamine + ATP + H2O = GMP + L-glutamate + AMP + diphosphate + 2 H(+) [RHEA:11680]

Pathway: GMP biosynthesis (purine metabolism) in Aciduliprofundum boonei T469.
